Organism: Crenobacter luteus. Proteins placed by automatic annotation (unreviewed entries).

Sub-pathway: S-adenosyl-L-methionine from L-methionine
Step 1 of 1: methionine adenosyltransferase (EC 2.5.1.6). Genes: metK (AVW16_10845, A0A165FD62)
  L-methionine + ATP + H2O = S-adenosyl-L-methionine + phosphate + diphosphate [RHEA:21080]

Pathway: S-adenosyl-L-methionine biosynthesis (amino-acid biosynthesis) in Crenobacter luteus.
